# RNA biosynthesis > organelle machinery > RNA polymerase activities > plastid-encoded RNA polymerase (PEP) complex > PEP assembly/activity regulation > regulatory factor (NCP/RCB)

Organism: Chenopodium quinoa
Source: MapMan bin assignment (MapMan store resource 546)

Genes assigned to this bin (4):
aur62000473-ra, aur62002489-ra, aur62006815-ra, aur62023704-ra

Identifier: 15.6.1.2.4.3
Parent bin: RNA biosynthesis > organelle machinery > RNA polymerase activities > plastid-encoded RNA polymerase (PEP) complex > PEP assembly/activity regulation
